Pathway: Bacterial secretion system - Pseudomonas syringae pv. tomato DC3000
KEGG pathway pst03070
Organism: Pseudomonas syringae pv. tomato DC3000 (Prokaryotes > Bacteria > other Gammaproteobacteria > Pseudomonas)
Derived from the reference map by orthology, which does not show that the pathway is active here.
Class: Environmental Information Processing > Membrane transport

Genes
* PSPTO_4977: outer membrane efflux protein TolC, putative [K12340]
* hrcC (PSPTO_1389): outer-membrane type III secretion protein HrcC [K03219]
* hrpJ (PSPTO_1403): type III secretion protein HrpJ [K04058]
* hrcJ (PSPTO_1384): type III secretion protein HrcJ [K03222]
* hrcR (PSPTO_1395): type III secretion protein HrcR [K03226]
* hrcS (PSPTO_1394): type III secretion protein HrcS [K03227]
* hrcT (PSPTO_1393): type III secretion protein HrcT [K03228]
* hrcU (PSPTO_1392): type III secretion protein HrcU [K03229]
* hrcV (PSPTO_1402): type III secretion protein HrcV [K03230]
* hrcN (PSPTO_1400): type III secretion cytoplasmic ATPase HrcN [K03224; EC 7.4.2.8]
* hrcQa (PSPTO_1397): type III secretion protein HrcQa [K03225]
* hrcQb (PSPTO_1396): type III secretion protein HrcQb [K03225]
* hrpE (PSPTO_1386): type III secretion protein HrpE [K03223]
* gspD (PSPTO_3307): general secretion pathway protein D [K02453]
* gspF (PSPTO_3316): general secretion pathway protein F [K02455]
* gspG (PSPTO_3315): general secretion pathway protein G [K02456]
* gspH (PSPTO_3314): general secretion pathway protein H [K02457]
* PSPTO_3313: general secretion pathway protein I, putative [K02458]
* PSPTO_3312: general secretion pathway protein J, putative [K02459]
* PSPTO_3311: general secretion pathway protein K, putative [K02460]
* PSPTO_3310: general secretion pathway protein L, putative [K02461]
* PSPTO_3309: general secretion pathway protein M, putative [K02462]
* PSPTO_0319: type IV pilus biogenesis protein [K02454; EC 7.4.2.8]
* gspE (PSPTO_3317): general secretion pathway protein E [K02454; EC 7.4.2.8]
* secD (PSPTO_1415): protein-export membrane protein SecD [K03072]
* secF (PSPTO_1416): protein-export membrane protein SecF [K03074]
* secE (PSPTO_0613): preprotein translocase, SecE subunit [K03073]
* secG (PSPTO_4493): preprotein translocase, SecG subunit [K03075]
* secY (PSPTO_0646): preprotein translocase, SecY subunit [K03076]
* yajC (PSPTO_1414): preprotein translocase, YajC subunit [K03210]
* PSPTO_5612: inner membrane protein, 60 kDa [K03217]
* secA (PSPTO_4400): preprotein translocase, SecA subunit [K03070; EC 7.4.2.8]
* ftsY (PSPTO_0427): signal recognition particle-docking protein FtsY [K03110]
* secB (PSPTO_5324): protein-export protein SecB [K03071]
* ffh (PSPTO_1472): signal recognition particle protein Ffh [K03106; EC 3.6.5.4]
* tatA (PSPTO_5155): sec-independent protein translocase TatA [K03116]
* tatB (PSPTO_5156): sec-independent protein translocase TatB [K03117]
* tatC (PSPTO_5157): sec-independent protein translocase TatC [K03118]
* PSPTO_0531: type IV secretion system protein, putative [K03200]
* PSPTO_2538: Rhs element Vgr protein [K11904]
* PSPTO_5415: Rhs element Vgr protein [K11904]
* PSPTO_5436: Rhs element Vgr protein [K11904]
* PSPTO_3849: Rhs element Vgr protein [K11904]
* PSPTO_3482: Rhs element Vgr protein [K11904]
* PSPTO_4385: Rhs element Vgr protein [K11904]
* hcp-2 (PSPTO_5435): secreted protein Hcp [K11903]
* hcp-1 (PSPTO_2539): secreted protein Hcp [K11903]
* PSPTO_4345: conserved domain protein [K11903]
* PSPTO_5421: lipoprotein, putative [K11906]
* PSPTO_2551: conserved hypothetical protein [K11906]
* PSPTO_5418: conserved protein of unknown function [K11891]
* PSPTO_2554: conserved hypothetical protein [K11891]
* PSPTO_5419: conserved protein of unknown function [K11892]
* PSPTO_2553: conserved hypothetical protein [K11892]
* PSPTO_5425: clpB protein, putative [K11907]
* PSPTO_2548: clpB protein, putative [K11907]
* PSPTO_2874: ppkA-related protein [K11912; EC 2.7.11.1]
* PSPTO_5417: serine/threonine phosphoprotein phosphatase [K11915; EC 3.1.3.16]
